Ubiquinone biosynthesis in Desulfomicrobium baculatum DSM 4028

Genome GCF_000023225.1 (Thermodesulfobacteriota); 4 of 9 orthologous groups present.

- UbiA, 4-hydroxybenzoate polyprenyltransferase (COG0382; EC 2.5.1.39): DBAC_RS16860 (WP_043813083.1, 284 aa)
- UbiD, 3-polyprenyl-4-hydroxybenzoate decarboxylase catalytic subunit (COG0043; EC 4.1.1.98): DBAC_RS15090 (WP_015775179.1, 610 aa)
- UbiX, 3-polyprenyl-4-hydroxybenzoate decarboxylase partner subunit (COG0163; EC 2.5.1.129): DBAC_RS06250 (WP_015773431.1, 188 aa)
- UbiG, 2-polyprenyl-6-hydroxyphenol methylase (COG2227; EC 2.1.1.222): DBAC_RS00610 (WP_012805335.1, 363 aa), DBAC_RS04600 (WP_015773122.1, 220 aa), DBAC_RS05445 (WP_043811799.1, 191 aa)
Not found in this genome: UbiC (COG3161), UbiH (COG0654), AarF (COG0661), COQ7 (COG2941), COQ4 (COG5031)
